Two-component system - Candidatus Nitrospira inopinata
KEGG pathway nio02020
Organism: Candidatus Nitrospira inopinata (Prokaryotes > Bacteria > Nitrospirota > Nitrospira)
The steps and any description are KEGG's general ones. This genome's genes are matched to them by orthology.
Class: Environmental Information Processing > Signal transduction

[Interactions and regulation (reference wiring, genes placed by orthology)]
  Key: -> activation, -| inhibition, => induced expression, =| repressed expression, --- binding, -+- dissociation, ..> indirect effect, -/- lost interaction, ... state change.
  Orthophosphate is linked to NITINOP_1564 [phoR] (relation type not given)
  NITINOP_1564 [phoR] -> phoB/phoP (phosphorylation)
  phoB/phoP => NITINOP_1902 [phoD]
  NITINOP_1687 [regX3] => PstS group (PstS, NITINOP_1321 [pstS], NITINOP_1322 [pstS], NITINOP_2211 [pstS])
  Potassium cation -> kdpD
  kdpD -> kdpE (phosphorylation)
  kdpE => kdpA; kdpB; kdpC
  Nitrogen is linked to NITINOP_2230 [ntrY] (relation type not given)
  NITINOP_2230 [ntrY] -> ntrX (phosphorylation)
  NITINOP_1270 [glnG] => glnA
  atoC/NITINOP_1479 [atoC] => atoB
  NITINOP_0280 [pilS] -> the complex of atoC + rpoN (phosphorylation)
  the complex of atoC + rpoN => NITINOP_2648 [pilA]
  NITINOP_2114 [glrK] -> the complex of yfhA + rpoN (phosphorylation)
  the complex of cheA + NITINOP_2287 [mcp]/NITINOP_2288 [mcp]/NITINOP_3387 [mcp] + cheW/NITINOP_2558 [cheW] -> cheY/NITINOP_1102 [cheY]; cheB (phosphorylation)
  cheB -| NITINOP_2287 [mcp]/NITINOP_2288 [mcp]/NITINOP_3387 [mcp] (demethylation)
  cheR -> NITINOP_2287 [mcp]/NITINOP_2288 [mcp]/NITINOP_3387 [mcp] (methylation)
  flgM -| fliA

[Genes]
  NITINOP_1564: putative Phosphate regulon sensor histidine kinase PhoR [K07636; EC 2.7.13.3]
  phoB (NITINOP_1565): DNA-binding response regulator in two-component regulatory system with PhoR (or CreC) [K07658]
  phoP (NITINOP_1672): Alkaline phosphatase synthesis transcriptional regulatory protein PhoP [K07658]
  NITINOP_1902: Phosphodiesterase/alkaline phosphatase D [K01113; EC 3.1.3.1]
  NITINOP_1687: putative Phosphate regulon transcriptional regulatory protein PhoB [K07776]
  NITINOP_1321: putative Phosphate binding protein of ABC-type phosphate transport system [K02040]
  NITINOP_1322: putative Phosphate binding protein of ABC-type phosphate transport system [K02040]
  PstS (NITINOP_1686): Strongly similar to phosphate binding protein of ABC-type phosphate transport system [K02040]
  NITINOP_2211: putative Phosphate-binding protein PstS [K02040]
  htrA (NITINOP_0368): putative periplasmic serine endoprotease DegP-like [K04771; EC 3.4.21.107]
  htrA (NITINOP_1009): putative periplasmic serine endoprotease DegP-like [K04771; EC 3.4.21.107]
  degP (NITINOP_1962): Protease Do [K04771; EC 3.4.21.107]
  NITINOP_2660: putative periplasmic serine endoprotease DegP-like [K04771; EC 3.4.21.107]
  degQ (NITINOP_3076): Protease DegQ [K04771; EC 3.4.21.107]
  NITINOP_0373: putative Similar to heavy metal efflux pump protein CzcC [K07796]
  NITINOP_2958: conserved exported protein of unknown function [K07796]
  NITINOP_2971: putative Similar to heavy metal efflux pump protein CzcC [K07796]
  NITINOP_0372: Efflux transporter, RND family, MFP subunit (modular protein) [K07798]
  NITINOP_2957: conserved exported protein of unknown function [K07798]
  NITINOP_2970: protein of unknown function [K07798]
  cusA (NITINOP_0371): copper/silver efflux system, membrane component [K07787]
  cusA (NITINOP_2956): copper/silver efflux system, membrane component [K07787]
  cusA (NITINOP_2969): copper/silver efflux system, membrane component [K07787]
  hag (NITINOP_2268): Flagellin [K02406]
  fliA (NITINOP_2148): RNA polymerase sigma factor FliA [K02405]
  motA (NITINOP_2279): Flagellar motor protein MotA [K02556]
  kdpD (NITINOP_1506): fused sensory histidine kinase in two-component regulatory system with KdpE: signal sensing protein; sensory histidine kinase [K07646; EC 2.7.13.3]
  kdpE (NITINOP_1507): DNA-binding response regulator in two-component regulatory system with KdpD [K07667]
  kdpA (NITINOP_1503): Potassium translocating ATPase, subunit A [K01546]
  kdpB (NITINOP_1504): Potassium translocating ATPase, subunit B [K01547; EC 7.2.2.6]
  kdpC (NITINOP_1505): Potassium translocating ATPase, subunit C [K01548]
  dnaA (NITINOP_0993): chromosomal replication initiator protein DnaA, DNA-binding transcriptional dual regulator [K02313]
  NITINOP_0020: Response regulator, CheY like [K02490]
  spo0F (NITINOP_1541): Sporulation initiation phosphotransferase F [K02490]
  maeB (NITINOP_2316): Malate dehydrogenase (oxaloacetate-decarboxylating) [K00027; EC 1.1.1.38]
  nxrA (NITINOP_0879): Nitrite oxidoreductase, alpha subunit [K00370; EC 1.7.5.1, 1.7.99.-]
  nxrB (NITINOP_0878): Nitrate oxidoreductase, beta subunit [K00371; EC 1.7.5.1, 1.7.99.-]
  csrA (NITINOP_2159): Carbon storage regulator homolog [K03563]
  devR (NITINOP_1100): Transcriptional regulatory protein DevR (DosR) [K07695]
  NITINOP_1356: putative NarL family two-component system response regulator [K07695]
  NITINOP_0822: protein of unknown function [K02651]
  NITINOP_2342: conserved protein of unknown function [K02651]
  NITINOP_0823: exported protein of unknown function [K02279]
  NITINOP_0824: putative Pilus assembly protein CpaC [K02280]
  NITINOP_2348: Response regulator receiver protein [K02282]
  cpaF (NITINOP_0829): Pilus assembly ATPase CpaF [K02283; EC 7.4.2.8]
  NITINOP_2349: Type II secretion system protein E [K02283; EC 7.4.2.8]
  NITINOP_0830: membrane protein of unknown function [K12510]
  NITINOP_2350: putative Type II secretion system protein [K12510]
  NITINOP_0831: putative Pilus assembly protein TadC [K12511]
  NITINOP_2351: Type II secretion system protein [K12511]
  NITINOP_1270: conserved protein of unknown function [K07712]
  glnA (NITINOP_1778): glutamine synthetase [K01915; EC 6.3.1.2]
  NITINOP_2230: Sensor histidine kinase [K13598; EC 2.7.13.3]
  ntrX (NITINOP_2231): Nitrogen assimilation regulatory protein NtrX [K13599]
  NITINOP_0732: Sensory sigma-54 dependent transcriptional regulator [K07713]
  zraR (NITINOP_3149): Transcriptional regulatory protein ZraR [K07713]
  NITINOP_1479: Sigma-54 dependent transcriptional regulator [K07714]
  atoC (NITINOP_2814): Acetoacetate metabolism regulatory protein AtoC [K07714]
  atoC (NITINOP_3326): Acetoacetate metabolism regulatory protein AtoC [K07714]
  atoB (NITINOP_0946): Acetyl-CoA acetyltransferase [K00626; EC 2.3.1.9]
  NITINOP_0280: putative Sensor protein PilS [K02668; EC 2.7.13.3]
  atoC (NITINOP_0279): fused response regulator of ato opeon, in two-component system with AtoS: response regulator; sigma54 interaction protein [K02667]
  rpoN (NITINOP_1765): RNA polymerase, sigma-54 (Sigma N) factor [K03092]
  NITINOP_2648: putative Type IV pilin PilA [K02650]
  NITINOP_2114: putative Sensor histidine kinase [K07711; EC 2.7.13.3]
  yfhA (NITINOP_2116): putative DNA-binding response regulator in two-component system [K07715]
  cheR (NITINOP_2290): chemotaxis regulator, protein-glutamate methyltransferase [K00575; EC 2.1.1.80]
  NITINOP_2287: putative Methyl-accepting chemotaxis protein [K03406]
  NITINOP_2288: putative Methyl-accepting chemotaxis protein [K03406]
  NITINOP_3387: putative Methyl-accepting chemotaxis protein [K03406]
  cheW (NITINOP_2286): purine-binding chemotaxis protein [K03408]
  NITINOP_2558: protein of unknown function [K03408]
  cheA (NITINOP_2284): fused chemotactic sensory histidine kinase in two-component regulatory system with CheB and CheY: sensory histidine kinase; signal sensing protein [K03407; EC 2.7.13.3]
  NITINOP_1102: Signal transduction response regulator, receiver domain [K03413]
  cheY (NITINOP_2277): chemotaxis regulator transmitting signal to flagellar motor component [K03413]
  cheY (NITINOP_2283): chemotaxis regulator transmitting signal to flagellar motor component [K03413]
  cheB (NITINOP_2292): fused chemotaxis regulator; protein-glutamate methylesterase in two-component regulatory system with CheA [K03412; EC 3.1.1.61, 3.5.1.44]
  NITINOP_2559: putative Methyl-accepting chemotaxis protein [K02660]
  NITINOP_2560: putative Histidine kinase [K06596]
  NITINOP_0183: Putative Hybrid sensor histidine kinase (fragment) [K13587; EC 2.7.13.3]
  NITINOP_1121: putative Hybrid histidine kinase [K13587; EC 2.7.13.3]
  NITINOP_1972: putative Response Regulator [K13589]
  NITINOP_1697: putative TRAP dicarboxylate transporter-DctP subunit [K11688]
  NITINOP_1698: TRAP dicarboxylate transporter-DctM subunit [K21393]
  NITINOP_1592: putative Quinol-cytochrome c reductase, cytochrome b subunit [K00412]
  cydA (NITINOP_0673): Cytochrome bd oxidase, subunit I [K00425; EC 7.1.1.7]
  NITINOP_1589: conserved membrane protein of unknown function, Cytochrome bd-type quinol oxidase subunit 1-like [K00425; EC 7.1.1.7]
  NITINOP_1594: conserved membrane protein of unknown function, Cytochrome bd-type quinol oxidase subunit 1-like [K00425; EC 7.1.1.7]
  NITINOP_3338: conserved membrane protein of unknown function, Cytochrome bd-type quinol oxidase subunit 1-like [K00425; EC 7.1.1.7]
  NITINOP_3345: conserved membrane protein of unknown function, Cytochrome bd-type quinol oxidase subunit 1-like [K00425; EC 7.1.1.7]
  cydB (NITINOP_0672): Cytochrome bd oxidase, subunit II [K00426; EC 7.1.1.7]
  NITINOP_0013: putative Outer membrane efflux protein [K12340]
  NITINOP_0713: putative Outer membrane efflux protein [K12340]
  NITINOP_3265: putative Outer membrane efflux protein [K12340]
  NITINOP_0409: exported protein of unknown function [K01991]
  NITINOP_2387: Putative Polysaccharide export protein (fragment) [K01991]
  NITINOP_2388: putative Polysaccharide export protein [K01991]
  NITINOP_2411: putative Protein-tyrosine-phosphatase [K25307; EC 3.1.3.48]
  NITINOP_0413: UDP-N-acetylglucosamine 2-epimerase [K01791; EC 5.1.3.14]
  flgM (NITINOP_2155): Anti-sigma 28 factor FlgM [K02398]
